Organism: Oryza barthii
Source: ObarthiiCyc enzyme list, placed on PMN pathways by enzyme name (computationally predicted pathway/genome database)

Reaction steps:
1. (R)-lactate + H+ => methylglyoxal + H2O (EC 4.2.1.130)
   enzyme: glyoxalase, encoded by OBART11G18530, OBART01G07390, OBART05G22970, OBART06G17170

Genes (4): OBART11G18530, OBART01G07390, OBART05G22970, OBART06G17170

This is the pathway methylglyoxal degradation IX

Identifier: PWY-8458
Pathway class: Methylglyoxal Detoxification
Linked pathways: methylglyoxal -> L-threonine degradation III (to methylglyoxal)
Evidence in the reference record: experimental
